Organism: Orycteropus afer afer. Proteins placed by automatic annotation (unreviewed entries).

Member: diphthine--ammonia ligase (EC 6.3.1.14). Genes: DPH6 (A0A8B6ZSG4)
  diphthine-[translation elongation factor 2] + NH4(+) + ATP = diphthamide-[translation elongation factor 2] + AMP + diphosphate + H(+) [RHEA:19753]
Member: 2-(3-amino-3-carboxypropyl)histidine synthase (EC 2.5.1.108). Genes: DPH1 (A0A8B6ZJA5)
  L-histidyl-[translation elongation factor 2] + S-adenosyl-L-methionine = 2-[(3S)-amino-3-carboxypropyl]-L-histidyl-[translation elongation factor 2] + S-methyl-5'-thioadenosine + H(+) [RHEA:36783]
Member: diphthine methyl ester synthase (EC 2.1.1.314). Genes: DPH5 (A0A8B6ZJT8)
  2-[(3S)-amino-3-carboxypropyl]-L-histidyl-[translation elongation factor 2] + 4 S-adenosyl-L-methionine = diphthine methyl ester-[translation elongation factor 2] + 4 S-adenosyl-L-homocysteine + 3 H(+) [RHEA:42652]
Other members. Genes: DPH2 (A0A8B7AUG1)

Pathway: peptidyl-diphthamide biosynthesis (protein modification) in Orycteropus afer afer.
